Porphyrin metabolism - Paramixta manurensis
KEGG pathway pmak00860
Organism: Paramixta manurensis (Prokaryotes > Bacteria > Enterobacteria > Paramixta)
The steps and any description are KEGG's general ones. This genome's genes are matched to them by orthology.
Class: Metabolism > Metabolism of cofactors and vitamins

Porphyrins are a group of chemical compounds with the backbone ring structure consisting of four linked pyrrole units. Metal complexes of porphyrins, as well as those of corrinoids with the one-carbon shorter ring structure, play important biological roles. They include iron-containing heme, magnesium-containing chlorophyll, nickel-containing coenzyme F430 and cobalt-containing cobamide (such as vitamin B12 coenzyme) as shown in this map.

Heme biosynthesis, plants and bacteria, glutamate => heme (module M00121, complete in this genome):
1) L-Glutamate => L-Glutamyl-tRNA(Glu). tRNA(Glu) + L-Glutamate + ATP <=> L-Glutamyl-tRNA(Glu) + Diphosphate + AMP (R05578, EC 6.1.1.17). Catalysed by glutamyl-tRNA synthetase: PMPD1_3184.
2) L-Glutamyl-tRNA(Glu) => (S)-4-Amino-5-oxopentanoate. L-Glutamyl-tRNA(Glu) + NADPH + H+ <=> (S)-4-Amino-5-oxopentanoate + tRNA(Glu) + NADP+ (R04109, EC 1.2.1.70). Catalysed by glutamyl-tRNA reductase: PMPD1_2008.
3) (S)-4-Amino-5-oxopentanoate => 5-Aminolevulinate. 5-Aminolevulinate <=> (S)-4-Amino-5-oxopentanoate (R02272, EC 5.4.3.8). Catalysed by glutamate-1-semialdehyde 2,1-aminomutase: PMPD1_0934.
4) 5-Aminolevulinate => Porphobilinogen. 2 5-Aminolevulinate <=> Porphobilinogen + 2 H2O (R00036, EC 4.2.1.24). Catalysed by porphobilinogen synthase: PMPD1_0232.
5) Porphobilinogen => Hydroxymethylbilane. 4 Porphobilinogen + H2O <=> Hydroxymethylbilane + 4 Ammonia (R00084, EC 2.5.1.61). Catalysed by hydroxymethylbilane synthase: PMPD1_4254.
6) Hydroxymethylbilane => Uroporphyrinogen III. Hydroxymethylbilane <=> Uroporphyrinogen III + H2O (R03165, EC 4.2.1.75). Catalysed by uroporphyrinogen-III synthase: PMPD1_4255.
7) Uroporphyrinogen III => Coproporphyrinogen III. Uroporphyrinogen III <=> Coproporphyrinogen III + 4 CO2 (R03197, EC 4.1.1.37). Catalysed by uroporphyrinogen decarboxylase: PMPD1_4059.
8) Coproporphyrinogen III => Protoporphyrinogen IX. Coproporphyrinogen III + Oxygen <=> Protoporphyrinogen IX + 2 CO2 + 2 H2O (R03220, EC 1.3.3.3). Catalysed by coproporphyrinogen III oxidase: PMPD1_3210. Alternatively: Coproporphyrinogen III + 2 S-Adenosyl-L-methionine <=> Protoporphyrinogen IX + 2 CO2 + 2 L-Methionine + 2 5'-Deoxyadenosine (R06895, EC 1.3.98.3). Catalysed by oxygen-independent coproporphyrinogen III oxidase: PMPD1_4200.
9) Protoporphyrinogen IX => Protoporphyrin. Protoporphyrinogen IX + 3 Quinone <=> Protoporphyrin + 3 Hydroquinone (R09489, EC 1.3.5.3). Catalysed by menaquinone-dependent protoporphyrinogen oxidase: PMPD1_4210.
10) Protoporphyrin => Heme. Protoporphyrin + Fe2+ <=> Heme + 2 H+ (R00310, EC 4.98.1.1). Catalysed by protoporphyrin/coproporphyrin ferrochelatase: PMPD1_1258.

Siroheme biosynthesis, glutamyl-tRNA => siroheme (module M00846, complete in this genome):
1) L-Glutamyl-tRNA(Glu) => (S)-4-Amino-5-oxopentanoate. Reaction R04109 (PMPD1_2008), as in step 2 of module M00121.
2) (S)-4-Amino-5-oxopentanoate => 5-Aminolevulinate. Reaction R02272 (PMPD1_0934), as in step 3 of module M00121.
3) 5-Aminolevulinate => Porphobilinogen. Reaction R00036 (PMPD1_0232), as in step 4 of module M00121.
4) Porphobilinogen => Hydroxymethylbilane. Reaction R00084 (PMPD1_4254), as in step 5 of module M00121.
5) Hydroxymethylbilane => Uroporphyrinogen III. Reaction R03165 (PMPD1_4255), as in step 6 of module M00121.
6) Uroporphyrinogen III => Precorrin 2. 2 S-Adenosyl-L-methionine + Uroporphyrinogen III <=> 2 S-Adenosyl-L-homocysteine + Precorrin 2 (R03194, EC 2.1.1.107). Catalysed by uroporphyrin-III C-methyltransferase / precorrin-2 dehydrogenase / sirohydrochlorin ferrochelatase: PMPD1_0332, PMPD1_3515; uroporphyrin-III C-methyltransferase: PMPD1_4256.
7) Precorrin 2 => Sirohydrochlorin. Precorrin 2 + NAD+ <=> Sirohydrochlorin + NADH + H+ (R03947, EC 1.3.1.76). Catalysed by uroporphyrin-III C-methyltransferase / precorrin-2 dehydrogenase / sirohydrochlorin ferrochelatase: PMPD1_0332, PMPD1_3515.
8) Sirohydrochlorin => Siroheme. Siroheme + 2 H+ <=> Fe2+ + Sirohydrochlorin (R02864, EC 4.99.1.4). Catalysed by uroporphyrin-III C-methyltransferase / precorrin-2 dehydrogenase / sirohydrochlorin ferrochelatase: PMPD1_0332, PMPD1_3515.

Further reactions:
* Cob(II)yrinate a,c diamide => Adenosyl cobyrinate a,c diamide. 2 ATP + 2 Cob(II)yrinate a,c diamide + [Reduced NADPH---hemoprotein reductase] <=> 2 Triphosphate + 2 Adenosyl cobyrinate a,c diamide + [Oxidized NADPH---hemoprotein reductase] (R12184, EC 2.5.1.17). Catalysed by cob(I)alamin adenosyltransferase: PMPD1_2341.
* Coproporphyrin III => Fe-coproporphyrin III. Fe-coproporphyrin III + 2 H+ <=> Coproporphyrin III + Fe2+ (R11329, EC 4.99.1.9). Catalysed by protoporphyrin/coproporphyrin ferrochelatase: PMPD1_1258.
* Cob(I)yrinate a,c diamide => Adenosyl cobyrinate a,c diamide. Cob(I)yrinate a,c diamide + ATP <=> Adenosyl cobyrinate a,c diamide + Triphosphate (R05220, EC 2.5.1.17). Catalysed by cob(I)alamin adenosyltransferase: PMPD1_2341.
* Uroporphyrinogen I => Coproporphyrinogen I. Uroporphyrinogen I <=> Coproporphyrinogen I + 4 CO2 (R04972, EC 4.1.1.37). Catalysed by uroporphyrinogen decarboxylase: PMPD1_4059.
* Fe2+ => Fe3+. Oxygen + 4 Fe2+ + 4 H+ <=> 4 Fe3+ + 2 H2O (R00078, EC 1.16.3.1). Catalysed by bacterioferritin: PMPD1_0381.
* Heme => Heme O. Heme + H2O + trans,trans-Farnesyl diphosphate <=> Heme O + Diphosphate (R07411, EC 2.5.1.141). Catalysed by heme o synthase: PMPD1_1198.
* Cob(I)alamin => Cobamide coenzyme. ATP + Cob(I)alamin <=> Triphosphate + Cobamide coenzyme (R01492, EC 2.5.1.17). Catalysed by cob(I)alamin adenosyltransferase: PMPD1_2341.
* Cobinamide => Adenosyl cobinamide. ATP + Cobinamide <=> Triphosphate + Adenosyl cobinamide (R07268, EC 2.5.1.17). Catalysed by cob(I)alamin adenosyltransferase: PMPD1_2341.

Modules complete in this genome:
* Heme biosynthesis, plants and bacteria, glutamate => heme (M00121)
* Siroheme biosynthesis, glutamyl-tRNA => siroheme (M00846)
